Protein biosynthesis > ribosome biogenesis > rRNA biosynthesis > post-transcriptional rRNA modification > methylation > rRNA adenosine dimethylase (PFC)
Fragaria vesca, MapMan bin assignment (PLAZA 5.0)

Identifier: 17.1.1.2.1.3
Parent bin: Protein biosynthesis > ribosome biogenesis > rRNA biosynthesis > post-transcriptional rRNA modification > methylation

Genes assigned to this bin (1):
- FvH4_7g13110
